Protein translocation > endoplasmic reticulum > co-translational insertion system > SRP (signal recognition particle) complex > component SRP19
Beta vulgaris, MapMan bin assignment (PLAZA 5.0)

Identifier: 23.3.1.1.1
Parent bin: Protein translocation > endoplasmic reticulum > co-translational insertion system > SRP (signal recognition particle) complex

Genes assigned to this bin (1):
- EL10Ac3g06230
